Zeatin biosynthesis in Stenotrophomonas maltophilia Ab55555
Subsystem of AGORA2 Stenotrophomonas maltophilia Ab55555, a genome-scale metabolic model of Stenotrophomonas maltophilia Ab55555, version 2.01. It holds 3 reactions and 3 genes.

reaction | equation | compartment | EC | gene rule | PMID
2-Isopentenyl-diphosphate:ATP delta2-isopentenyltransferase | ATP + Dimethylallyl diphosphate + proton <=> Isopentenyladenosine-5-triphosphate + Diphosphate | cytosol | - | WP_005409017.1 or A1OC_RS13475 | -
O-Acetyl-L-serine acetate-lyase (adding N6-substituted adenine) | O-Acetyl-L-serine + trans-Zeatin <=> Acetate + proton + Lupinate | cytosol | - | K7574_RS04190 | -
2-Isopentenyl-diphosphate:ADP delta2-isopentenyltransferase | ADP + Dimethylallyl diphosphate + proton <=> Isopnetenyladenosine-5-diphosphate + Diphosphate | cytosol | - | WP_005409017.1 or A1OC_RS13475 | -